Membrane Lipid Metabolism in Sulfuricella denitrificans skB26
Subsystem of EMBL GEMs Sulfuricella denitrificans skB26, a genome-scale metabolic model of Sulfuricella denitrificans skB26. It holds 30 reactions and 12 genes.
The model file names no subsystems; reactions are grouped by the subsystem or pathway that their identifiers have in BiGG, VMH, KEGG or MetaCyc, so a group may be only a fragment of its pathway.

1. Acyl-CoA dehydrogenase (dodecanoyl-CoA) (ACOAD5f), EC 1.3.99.3
   Dodecanoyl-CoA (n-C12:0CoA) + FAD => Trans-Dodec-2-enoyl-CoA + FADH2  (cytosol)

2. 3-hydroxyacyl-CoA dehydratase (3-hydroxydodecanoyl-CoA) (ECOAH5), EC 4.2.1.74
   (S)-3-Hydroxydodecanoyl-CoA <=> Trans-Dodec-2-enoyl-CoA + H2O  (cytosol)

3. Acyl-CoA dehydrogenase (tetradecanoyl-CoA) (ACOAD6f), EC 1.3.99.3
   FAD + Tetradecanoyl-CoA (n-C14:0CoA) <=> FADH2 + Trans-Tetradec-2-enoyl-CoA  (cytosol)

4. 3-cis-2-trans-enoyl-CoA isomerase (CTECOAI6), EC 5.3.3.8
   Tetradecenoyl-CoA (n-C14:1CoA) <=> Trans-Tetradec-2-enoyl-CoA  (cytosol)
   Genes: WP_009205329.1

5. 3-hydroxyacyl-CoA dehydratase (3-hydroxytetradecanoyl-CoA) (ECOAH6), EC 4.2.1.74
   (S)-3-Hydroxytetradecanoyl-CoA <=> H2O + Trans-Tetradec-2-enoyl-CoA  (cytosol)

6. 3-cis-2-trans-enoyl-CoA isomerase (CTECOAI7), EC 5.3.3.8
   Hexadecenoyl-CoA (n-C16:1CoA) <=> Trans-Hexadec-2-enoyl-CoA  (cytosol)
   Genes: WP_009205329.1

7. 3-hydroxyacyl-CoA dehydratase (3-hydroxyhexadecanoyl-CoA) (ECOAH7), EC 4.2.1.74
   (S)-3-Hydroxyhexadecanoyl-CoA <=> H2O + Trans-Hexadec-2-enoyl-CoA  (cytosol)

8. 3-cis-2-trans-enoyl-CoA isomerase (CTECOAI8), EC 5.3.3.8
   Octadecenoyl-CoA (n-C18:1CoA) <=> Trans-Octadec-2-enoyl-CoA  (cytosol)
   Genes: WP_009205329.1

9. 3-hydroxyacyl-CoA dehydratase (3-hydroxybutanoyl-CoA) (ECOAH1), EC 4.2.1.55
   (S)-3-Hydroxybutanoyl-CoA <=> Crotonoyl-CoA + H2O  (cytosol)

10. 3-hydroxyacyl-CoA dehydrogenase (acetoacetyl-CoA) (HACD1i), EC 1.1.1.35
   (S)-3-Hydroxybutanoyl-CoA + NAD+ => Acetoacetyl-CoA + H+ + NADH  (cytosol)
   Genes: WP_009205329.1

11. 3-ketoacyl-CoA thiolase (KAT1), EC 2.3.1.9
   Acetoacetyl-CoA + CoA => 2 Acetyl-CoA  (cytosol)

12. Acetyl-CoA C-acyltransferase (hexanoyl-CoA) (r) (ACACT3r), EC 2.3.1.9
   Acetyl-CoA + Hexanoyl-CoA (n-C6:0CoA) <=> 3-Oxooctanoyl-CoA + CoA  (cytosol)

13. 3-hydroxyacyl-CoA dehydrogenase (3-oxooctanoyl-CoA) (HACD3), EC 1.1.1.35
   3-Oxooctanoyl-CoA + H+ + NADH <=> (S)-3-Hydroxyoctanoyl-CoA + NAD+  (cytosol)

14. 3-hydroxyacyl-CoA dehydrogenase (3-oxooctanoyl-CoA) (HACD3i), EC 1.1.1.35
   (S)-3-Hydroxyoctanoyl-CoA + NAD+ => 3-Oxooctanoyl-CoA + H+ + NADH  (cytosol)
   Genes: WP_009205329.1

15. Acetyl-CoA carboxylase (ACCOAC), EC 6.4.1.2
   Acetyl-CoA + ATP + Bicarbonate => ADP + H+ + Malonyl-CoA + Phosphate  (cytosol)
   Genes: WP_009204823.1 and WP_009206326.1 and WP_009207454.1 and WP_009207455.1

16. Malonyl-CoA-ACP transacylase (MCOATA), EC 2.3.1.86
   Acyl carrier protein + Malonyl-CoA <=> CoA + Malonyl-[acyl-carrier protein]  (cytosol)
   Genes: WP_009205687.1 or (WP_009205687.1 and WP_009205689.1)

17. Beta-ketoacyl-ACP synthase (KAS14), EC 2.3.1.86
   Acetyl-ACP + H+ + Malonyl-[acyl-carrier protein] => Acyl carrier protein + Acetoacetyl-ACP + CO2  (cytosol)
   Genes: WP_009205690.1 or WP_009207481.1

18. Acetyl-CoA ACP transacylase (ACOATA), EC 2.3.1.86
   Acyl carrier protein + Acetyl-CoA <=> Acetyl-ACP + CoA  (cytosol)
   Genes: WP_009205686.1 or WP_009205690.1 or (WP_009205686.1 and WP_009205689.1)

19. Beta-ketoacyl-ACP synthase (2) (KAS15), EC 2.3.1.180
   Acetyl-CoA + H+ + Malonyl-[acyl-carrier protein] => Acetoacetyl-ACP + CO2 + CoA  (cytosol)
   Genes: WP_009205686.1 or WP_009205690.1

20. 3-hydroxy-myristoyl-ACP synthesis (KAS16)
   Dodecanoyl-ACP (n-C12:0ACP) + 2 H+ + Malonyl-[acyl-carrier protein] + NADPH => (R)-3-Hydroxytetradecanoyl-[acyl-carrier protein] + Acyl carrier protein + CO2 + NADP+  (cytosol)
   Genes: WP_009205688.1 and WP_009205690.1

21. Malonyl-ACP decarboxylase (MACPD), EC 4.1.1.87
   H+ + Malonyl-[acyl-carrier protein] => Acetyl-ACP + CO2  (cytosol)
   Genes: WP_009205690.1

22. 3-hydroxyacyl-CoA dehydrogenase (3-oxododecanoyl-CoA) (HACD5i), EC 1.1.1.35
   (S)-3-Hydroxydodecanoyl-CoA + NAD+ => 3-Oxododecanoyl-CoA + H+ + NADH  (cytosol)
   Genes: WP_009205329.1

23. 3-hydroxyacyl-CoA dehydrogenase (3-oxotetradecanoyl-CoA) (HACD6i), EC 1.1.1.35
   (S)-3-Hydroxytetradecanoyl-CoA + NAD+ => 3-Oxotetradecanoyl-CoA + H+ + NADH  (cytosol)
   Genes: WP_009205329.1

24. 3-hydroxyacyl-CoA dehydrogenase (3-oxohexadecanoyl-CoA) (HACD7i), EC 1.1.1.35
   (S)-3-Hydroxyhexadecanoyl-CoA + NAD+ => 3-Oxohexadecanoyl-CoA + H+ + NADH  (cytosol)
   Genes: WP_009205329.1

25. CDP-Diacylglycerol pyrophostatase (Ecoli) (CDAPPA_EC)
   H2O + 0.02 CDPdiacylglycerol (E coli) => CMP + 2 H+ + 0.02 Phosphatidate (E.coli)  (cytosol)

26. CDP-Diacylglycerol synthetase (Ecoli) (DASYN_EC)
   CTP + H+ + 0.02 Phosphatidate (E.coli) <=> Diphosphate + 0.02 CDPdiacylglycerol (E coli)  (cytosol)
   Genes: WP_009205592.1

27. 3-hydroxyacyl-CoA dehydrogenase (3-oxohexanoyl-CoA) (HACD2), EC 1.1.1.35
   3-Oxohexanoyl-CoA + H+ + NADH <=> (S)-3-Hydroxyhexanoyl-CoA + NAD+  (cytosol)

28. 3-hydroxyacyl-CoA dehydrogenase (3-oxohexanoyl-CoA) (HACD2i), EC 1.1.1.35
   (S)-3-Hydroxyhexanoyl-CoA + NAD+ => 3-Oxohexanoyl-CoA + H+ + NADH  (cytosol)
   Genes: WP_009205329.1

29. 3-hydroxyacyl-CoA dehydrogenase (3-oxooctadecanoyl-CoA), peroxisomal (HACD8), EC 1.1.1.35
   3-Oxooctadecanoyl-CoA + H+ + NADH <=> (S)-3-Hydroxyoctadecanoyl-CoA + NAD+  (cytosol)

30. 3-hydroxyacyl-CoA dehydrogenase (3-oxooctadecanoyl-CoA) (HACD8i), EC 1.1.1.35
   (S)-3-Hydroxyoctadecanoyl-CoA + NAD+ => 3-Oxooctadecanoyl-CoA + H+ + NADH  (cytosol)
   Genes: WP_009205329.1